A KEGG organism pathway
Organism: Rickettsia bellii RML369-C (Prokaryotes > Bacteria > Alphaproteobacteria > Rickettsia)
Derived from the reference map by orthology, which does not show that the pathway is active here.

Reactions
* L-Tyrosine => L-Tyrosyl-tRNA(Tyr). ATP + L-Tyrosine + tRNA(Tyr) <=> AMP + Diphosphate + L-Tyrosyl-tRNA(Tyr) (R02918, EC 6.1.1.1). Catalysed by tyrosyl-tRNA synthetase: tyrS (RBE_0911).
* L-Alanine => L-Alanyl-tRNA. ATP + L-Alanine + tRNA(Ala) <=> AMP + Diphosphate + L-Alanyl-tRNA (R03038, EC 6.1.1.7). Catalysed by alanyl-tRNA synthetase: alaS (RBE_0071).
* L-Arginine => L-Arginyl-tRNA(Arg). ATP + L-Arginine + tRNA(Arg) <=> AMP + Diphosphate + L-Arginyl-tRNA(Arg) (R03646, EC 6.1.1.19). Catalysed by arginyl-tRNA synthetase: argS (RBE_1302).
* L-Asparaginyl-tRNA(Asn) => L-Aspartyl-tRNA(Asn). L-Asparaginyl-tRNA(Asn) + L-Glutamate + Orthophosphate + ADP <=> L-Aspartyl-tRNA(Asn) + L-Glutamine + ATP + H2O (R04212, EC 6.3.5.6). Catalysed by aspartyl-tRNA(Asn)/glutamyl-tRNA(Gln) amidotransferase subunit A: gatA (RBE_1134); aspartyl-tRNA(Asn)/glutamyl-tRNA(Gln) amidotransferase subunit B: gatB (RBE_1135); aspartyl-tRNA(Asn)/glutamyl-tRNA(Gln) amidotransferase subunit C: gatC (RBE_1133).
* L-Cysteine => L-Cysteinyl-tRNA(Cys). ATP + L-Cysteine + tRNA(Cys) <=> AMP + Diphosphate + L-Cysteinyl-tRNA(Cys) (R03650, EC 6.1.1.16). Catalysed by cysteinyl-tRNA synthetase: cysS (RBE_1281).
* Glutaminyl-tRNA => L-Glutamyl-tRNA(Gln). Glutaminyl-tRNA + L-Glutamate + Orthophosphate + ADP <=> L-Glutamyl-tRNA(Gln) + L-Glutamine + ATP + H2O (R03905, EC 6.3.5.7). Catalysed by aspartyl-tRNA(Asn)/glutamyl-tRNA(Gln) amidotransferase subunit A: gatA; aspartyl-tRNA(Asn)/glutamyl-tRNA(Gln) amidotransferase subunit B: gatB; aspartyl-tRNA(Asn)/glutamyl-tRNA(Gln) amidotransferase subunit C: gatC.
* Glycine => Glycyl-tRNA(Gly). ATP + Glycine + tRNA(Gly) <=> AMP + Diphosphate + Glycyl-tRNA(Gly) (R03654, EC 6.1.1.14). Catalysed by glycyl-tRNA synthetase alpha chain: glyQ (RBE_1360); glycyl-tRNA synthetase beta chain: glyS (RBE_1359).
* L-Histidine => L-Histidyl-tRNA(His). ATP + L-Histidine + tRNA(His) <=> AMP + Diphosphate + L-Histidyl-tRNA(His) (R03655, EC 6.1.1.21). Catalysed by histidyl-tRNA synthetase: hisS (RBE_0533).
* L-Isoleucine => L-Isoleucyl-tRNA(Ile). ATP + L-Isoleucine + tRNA(Ile) <=> AMP + Diphosphate + L-Isoleucyl-tRNA(Ile) (R03656, EC 6.1.1.5). Catalysed by isoleucyl-tRNA synthetase: ileS (RBE_0602).
* L-Leucine => L-Leucyl-tRNA. ATP + L-Leucine + tRNA(Leu) <=> AMP + Diphosphate + L-Leucyl-tRNA (R03657, EC 6.1.1.4). Catalysed by leucyl-tRNA synthetase: leuS (RBE_0311).
* L-Lysine => L-Lysyl-tRNA. ATP + L-Lysine + tRNA(Lys) <=> AMP + Diphosphate + L-Lysyl-tRNA (R03658, EC 6.1.1.6). Catalysed by lysyl-tRNA synthetase, class I: lysS (RBE_0871).
* L-Methionine => L-Methionyl-tRNA. ATP + L-Methionine + tRNA(Met) <=> AMP + Diphosphate + L-Methionyl-tRNA (R03659, EC 6.1.1.10). Catalysed by methionyl-tRNA synthetase: metG (RBE_0238).
* L-Methionyl-tRNA + 10-Formyltetrahydrofolate <=> Tetrahydrofolate + N-Formylmethionyl-tRNA (R03940, EC 2.1.2.9). Catalysed by methionyl-tRNA formyltransferase: fmt (RBE_0561).
* L-Phenylalanine => L-Phenylalanyl-tRNA(Phe). ATP + L-Phenylalanine + tRNA(Phe) <=> AMP + Diphosphate + L-Phenylalanyl-tRNA(Phe) (R03660, EC 6.1.1.20). Catalysed by phenylalanyl-tRNA synthetase alpha chain: pheS (RBE_0654); phenylalanyl-tRNA synthetase beta chain: pheT (RBE_0655).
* L-Proline => L-Prolyl-tRNA(Pro). ATP + L-Proline + tRNA(Pro) <=> AMP + Diphosphate + L-Prolyl-tRNA(Pro) (R03661, EC 6.1.1.15). Catalysed by prolyl-tRNA synthetase: proS (RBE_0804).
* L-Serine => L-Seryl-tRNA(Ser). ATP + L-Serine + tRNA(Ser) <=> AMP + Diphosphate + L-Seryl-tRNA(Ser) (R03662, EC 6.1.1.11). Catalysed by seryl-tRNA synthetase: serS (RBE_0079).
* L-Threonine => L-Threonyl-tRNA(Thr). ATP + L-Threonine + tRNA(Thr) <=> AMP + Diphosphate + L-Threonyl-tRNA(Thr) (R03663, EC 6.1.1.3). Catalysed by threonyl-tRNA synthetase: thrS (RBE_0535).
* L-Tryptophan => L-Tryptophanyl-tRNA(Trp). ATP + L-Tryptophan + tRNA(Trp) <=> AMP + Diphosphate + L-Tryptophanyl-tRNA(Trp) (R03664, EC 6.1.1.2). Catalysed by tryptophanyl-tRNA synthetase: trpS (RBE_0790).
* L-Valine => L-Valyl-tRNA(Val). ATP + L-Valine + tRNA(Val) <=> AMP + Diphosphate + L-Valyl-tRNA(Val) (R03665, EC 6.1.1.9). Catalysed by valyl-tRNA synthetase: valS (RBE_0509).
* L-Aspartate => L-Aspartyl-tRNA(Asp). tRNA(Asp) + L-Aspartate + ATP <=> L-Aspartyl-tRNA(Asp) + Diphosphate + AMP (R05577, EC 6.1.1.12). Catalysed by aspartyl-tRNA synthetase: aspS (RBE_0349).
* L-Glutamate => L-Glutamyl-tRNA(Glu). tRNA(Glu) + L-Glutamate + ATP <=> L-Glutamyl-tRNA(Glu) + Diphosphate + AMP (R05578, EC 6.1.1.17). Catalysed by glutamyl-tRNA synthetase: gltX2 (RBE_0457), gltX1 (RBE_0711).
* L-Serine => L-Seryl-tRNA(Sec). ATP + L-Serine + tRNA(Sec) <=> AMP + Diphosphate + L-Seryl-tRNA(Sec) (R08218, EC 6.1.1.11). Catalysed by seryl-tRNA synthetase: serS.

Other genes on the map
* RBE_RNA11: tRNA-Ala [K14218]
* RBE_RNA22: tRNA-Ala [K14218]
* RBE_RNA38: tRNA-Arg [K14219]
* RBE_RNA20: tRNA-Arg [K14219]
* RBE_RNA13: tRNA-Arg [K14219]
* RBE_RNA24: tRNA-Asn [K14220]
* RBE_RNA18: tRNA-Asp [K14221]
* RBE_RNA17: tRNA-Asp [K14221]
* RBE_RNA28: tRNA-Cys [K14222]
* RBE_RNA23: tRNA-Gln [K14223]
* RBE_RNA05: tRNA-Glu [K14224]
* RBE_RNA10: tRNA-Gly [K14225]
* RBE_RNA30: tRNA-Gly [K14225]
* RBE_RNA15: tRNA-His [K14226]
* RBE_RNA25: tRNA-Ile [K14227]
* RBE_RNA32: tRNA-Leu [K14228]
* RBE_RNA40: tRNA-Leu [K14228]
* RBE_RNA27: tRNA-Leu [K14228]
* RBE_RNA26: tRNA-Lys [K14229]
* RBE_RNA06: tRNA-Met [K14230]
* RBE_RNA37: tRNA-Met [K14230]
* RBE_RNA03: tRNA-Met [K14230]
* RBE_RNA35: tRNA-Phe [K14231]
* RBE_RNA04: tRNA-Pro [K14232]
* RBE_RNA21: tRNA-Ser [K14233]
* RBE_RNA19: tRNA-Ser [K14233]
* RBE_RNA16: tRNA-Ser [K14233]
* RBE_RNA33: tRNA-Thr [K14234]
* RBE_RNA39: tRNA-Thr [K14234]
* RBE_RNA01: tRNA-Thr [K14234]
* RBE_RNA34: tRNA-Trp [K14235]
* RBE_RNA31: tRNA-Tyr [K14236]
* RBE_RNA12: tRNA-Val [K14237]
* RBE_RNA29: tRNA-Val [K14237]

Compounds on the reference map, across all species
L-Glutamate; Glycine; L-Alanine; L-Lysine; L-Aspartate; L-Arginine; L-Glutamine; L-Serine; L-Methionine; L-Tryptophan; L-Phenylalanine; L-Tyrosine; L-Cysteine; Tetrahydrofolate; L-Leucine; L-Histidine; L-Proline; L-Asparagine; L-Valine; L-Threonine; 10-Formyltetrahydrofolate; L-Isoleucine; L-Alanyl-tRNA; O-Phospho-L-serine; L-Lysyl-tRNA; L-Leucyl-tRNA; L-Arginyl-tRNA(Arg); Glutaminyl-tRNA; Glycyl-tRNA(Gly); L-Methionyl-tRNA; L-Seryl-tRNA(Ser); L-Valyl-tRNA(Val); L-Prolyl-tRNA(Pro); L-Tyrosyl-tRNA(Tyr); L-Aspartyl-tRNA(Asp); L-Glutamyl-tRNA(Glu); L-Histidyl-tRNA(His); L-Threonyl-tRNA(Thr); L-Cysteinyl-tRNA(Cys); L-Isoleucyl-tRNA(Ile); N-Formylmethionyl-tRNA; L-Asparaginyl-tRNA(Asn); L-Phenylalanyl-tRNA(Phe); L-Tryptophanyl-tRNA(Trp); L-Glutamyl-tRNA(Gln); L-Aspartyl-tRNA(Asn); L-Seryl-tRNA(Sec); L-Selenocysteinyl-tRNA(Sec); L-Pyrrolysine; O-Phosphoseryl-tRNA(Sec); O-Phosphoseryl-tRNA(Cys); L-Pyrrolysyl-tRNA(Pyl)

This pathway is Aminoacyl-tRNA biosynthesis - Rickettsia bellii RML369-C.
KEGG pathway rbe00970
Class: Genetic Information Processing > Translation
